# Protein biosynthesis > ribosome biogenesis > large ribosomal subunit (LSU) > LSU proteome > component uL11

Organism: Solanum lycopersicum
Source: MapMan bin assignment (MapMan store resource 539)

Genes assigned to this bin (6):
LOC101262318 Solyc04g050380 Solyc04g050390 Solyc04g050400 Solyc11g065670 Solyc11g069440

Identifier: 17.1.2.1.10
Parent bin: Protein biosynthesis > ribosome biogenesis > large ribosomal subunit (LSU) > LSU proteome
